A KEGG organism pathway
Organism: Podospora pseudoanserina (Eukaryotes > Fungi > Ascomycetes > Sordariomycetes)
Genes are placed on KEGG's reference pathway by orthology. The organism may not use every step.

Reaction sequence 1:
1) beta-D-Glucose 6-phosphate => D-Glucono-1,5-lactone 6-phosphate. beta-D-Glucose 6-phosphate + NADP+ <=> D-Glucono-1,5-lactone 6-phosphate + NADPH + H+ (R02736, EC 1.1.1.363, 1.1.1.49). Catalysed by glucose-6-phosphate 1-dehydrogenase: ZWF1 (QC764_109580). Alternatively: beta-D-Glucose 6-phosphate + NAD+ <=> D-Glucono-1,5-lactone 6-phosphate + NADH + H+ (R10907, EC 1.1.1.363). Catalysed by glucose-6-phosphate 1-dehydrogenase: ZWF1.
2) D-Glucono-1,5-lactone 6-phosphate => 6-Phospho-D-gluconate. D-Glucono-1,5-lactone 6-phosphate + H2O <=> 6-Phospho-D-gluconate (R02035, EC 3.1.1.31). Catalysed by 6-phosphogluconolactonase: SOL1 (QC764_709190).
3) 6-Phospho-D-gluconate => D-Ribulose 5-phosphate. 6-Phospho-D-gluconate + NADP+ <=> D-Ribulose 5-phosphate + CO2 + NADPH + H+ (R01528, EC 1.1.1.44). Catalysed by 6-phosphogluconate dehydrogenase: GND1 (QC764_111750). Alternatively: 6-Phospho-D-gluconate + NAD+ <=> D-Ribulose 5-phosphate + CO2 + NADH + H+ (R10221, EC 1.1.1.343). Catalysed by 6-phosphogluconate dehydrogenase: GND1.
4) D-Ribulose 5-phosphate <=> D-Xylulose 5-phosphate (R01529, EC 5.1.3.1). Catalysed by ribulose-phosphate 3-epimerase: RPE1 (QC764_118640).
5) From the product of step 3: D-Ribulose 5-phosphate <=> D-Ribose 5-phosphate. D-Ribose 5-phosphate <=> D-Ribulose 5-phosphate (R01056, EC 5.3.1.6). Catalysed by ribose 5-phosphate isomerase A: RKI1 (QC764_302460); ribose 5-phosphate isomerase B: QC764_601020.
6) D-Ribose 5-phosphate + D-Xylulose 5-phosphate <=> Sedoheptulose 7-phosphate + D-Glyceraldehyde 3-phosphate. Sedoheptulose 7-phosphate + D-Glyceraldehyde 3-phosphate <=> D-Ribose 5-phosphate + D-Xylulose 5-phosphate (R01641, EC 2.2.1.1). Catalysed by transketolase: TKL1 (QC764_202940).
7) Sedoheptulose 7-phosphate + D-Glyceraldehyde 3-phosphate <=> D-Erythrose 4-phosphate + D-Fructose 6-phosphate (R08575, EC 2.2.1.2). Catalysed by transaldolase: TAL1 (QC764_117420).
8) D-Erythrose 4-phosphate + D-Xylulose 5-phosphate <=> D-Fructose 6-phosphate + D-Glyceraldehyde 3-phosphate. D-Fructose 6-phosphate + D-Glyceraldehyde 3-phosphate <=> D-Erythrose 4-phosphate + D-Xylulose 5-phosphate (R01067, EC 2.2.1.1). Catalysed by transketolase: TKL1.
9) D-Fructose 6-phosphate <=> alpha-D-Glucose 6-phosphate. alpha-D-Glucose 6-phosphate <=> D-Fructose 6-phosphate (R13199, EC 5.3.1.9). Catalysed by glucose-6-phosphate isomerase: PGI1 (QC764_609140).
10) alpha-D-Glucose 6-phosphate <=> beta-D-Glucose 6-phosphate (R02739, EC 5.3.1.9). Catalysed by glucose-6-phosphate isomerase: PGI1.

Reaction sequence 2 (genes listed for only part of it):
1) D-Ribulose 5-phosphate + Formaldehyde <=> D-arabino-Hex-3-ulose 6-phosphate. Reaction R05338. No gene is listed for this step.
2) D-arabino-Hex-3-ulose 6-phosphate <=> D-Fructose 6-phosphate. Reaction R05339. No gene is listed for this step.
3) D-Fructose 6-phosphate => D-Fructose 1,6-bisphosphate. ATP + D-Fructose 6-phosphate <=> ADP + D-Fructose 1,6-bisphosphate (R00756, EC 2.7.1.11). Catalysed by 6-phosphofructokinase 1: PFK1 (QC764_114910).
4) D-Fructose 1,6-bisphosphate <=> D-Glyceraldehyde 3-phosphate. D-Fructose 1,6-bisphosphate <=> Glycerone phosphate + D-Glyceraldehyde 3-phosphate (R01068, EC 4.1.2.13). Catalysed by fructose-bisphosphate aldolase, class II: FBA1 (QC764_000710), QC764_601000.

Further reactions:
* D-Ribose 5-phosphate <=> 5-Phospho-alpha-D-ribose 1-diphosphate. ATP + D-Ribose 5-phosphate <=> AMP + 5-Phospho-alpha-D-ribose 1-diphosphate (R01049, EC 2.7.6.1). Catalysed by ribose-phosphate pyrophosphokinase: PRS4 (QC764_609750), PRS5_1 (QC764_202640), PRS1 (QC764_304660), PRS5_2 (QC764_308360).
* D-Xylulose 5-phosphate => D-Glyceraldehyde 3-phosphate. D-Xylulose 5-phosphate + Orthophosphate <=> Acetyl phosphate + D-Glyceraldehyde 3-phosphate + H2O (R01621, EC 4.1.2.9). Catalysed by xylulose-5-phosphate/fructose-6-phosphate phosphoketolase: QC764_507800, QC764_508670.
* D-Fructose 1,6-bisphosphate => D-Fructose 6-phosphate. D-Fructose 1,6-bisphosphate + H2O <=> D-Fructose 6-phosphate + Orthophosphate (R00762, EC 3.1.3.11). Catalysed by fructose-1,6-bisphosphatase I: FBP1 (QC764_409360).
* alpha-D-Glucose 6-phosphate <=> beta-D-Fructose 6-phosphate (R02740, EC 5.3.1.9). Catalysed by glucose-6-phosphate isomerase: PGI1.
* D-Gluconic acid => 6-Phospho-D-gluconate. ATP + D-Gluconic acid <=> ADP + 6-Phospho-D-gluconate (R01737, EC 2.7.1.12). Catalysed by gluconokinase: QC764_113380.
* D-Glucono-1,5-lactone => D-Gluconic acid. D-Glucono-1,5-lactone + H2O <=> D-Gluconic acid (R01519, EC 3.1.1.17). Catalysed by gluconolactonase: QC764_122160.
* D-Ribose <=> D-Ribose 5-phosphate. ATP + D-Ribose <=> ADP + D-Ribose 5-phosphate (R01051, EC 2.7.1.15). Catalysed by ribokinase: RBK1 (QC764_303540).
* alpha-D-Ribose 1-phosphate <=> D-Ribose 5-phosphate (R01057, EC 5.4.2.2). Catalysed by phosphoglucomutase: PGM2 (QC764_114250).
* Deoxyribose <=> 2-Deoxy-D-ribose 5-phosphate. 2-Deoxy-D-ribose 5-phosphate + ADP <=> Deoxyribose + ATP (R02750, EC 2.7.1.15). Catalysed by ribokinase: RBK1.

This pathway is Pentose phosphate pathway - Podospora pseudoanserina.
KEGG pathway ppsa00030
Class: Metabolism > Carbohydrate metabolism

The pentose phosphate pathway is a process of glucose turnover that produces NADPH as reducing equivalents and pentoses as essential parts of nucleotides. There are two different phases in the pathway. One is irreversible oxidative phase in which glucose-6P is converted to ribulose-5P by oxidative decarboxylation, and NADPH is generated. The other is reversible non-oxidative phase in which phosphorylated sugars are interconverted to generate xylulose-5P, ribulose-5P, and ribose-5P. Phosphoribosyl pyrophosphate (PRPP) formed from ribose-5P is an activated compound used in the biosynthesis of histidine and purine/pyrimidine nucleotides. This pathway map also shows the Entner-Doudoroff pathway where 6-P-gluconate is dehydrated and then cleaved into pyruvate and glyceraldehyde-3P.

Modules complete in this genome:
* Pentose phosphate pathway (Pentose phosphate cycle) (M00004)
* PRPP biosynthesis, ribose-5P => PRPP (M00005)
* Pentose phosphate pathway, oxidative phase, glucose-6P => ribulose-5P (M00006)
* Pentose phosphate pathway, non-oxidative phase, fructose-6P => ribose-5P (M00007)
